EMBL GEMs Colwellia marinimaniae MTCD1: Glycerolipid metabolism
Organism: Colwellia marinimaniae MTCD1
3 reactions and 2 genes.
The model file names no subsystems; reactions are grouped by the subsystem or pathway that their identifiers have in BiGG, VMH, KEGG or MetaCyc, so a group may be only a fragment of its pathway.

1. Alcohol dehydrogenase  glycerol  NADP, EC 1.1.1.72
   D-Glyceraldehyde + H+ + Nicotinamide adenine dinucleotide phosphate - reduced => Glycerol + Nicotinamide adenine dinucleotide phosphate  (cytosol)
   Genes: WP_057179842.1

2. Dihydroxyacetone kinase, EC 2.7.1.29
   ATP + Dihydroxyacetone => ADP + Dihydroxyacetone phosphate + H+  (cytosol)

3. D-Glyceraldehyde dehydrogenase, EC 1.2.1.3
   D-Glyceraldehyde + H2O + Nicotinamide adenine dinucleotide => (R)-Glycerate + 2 H+ + Nicotinamide adenine dinucleotide - reduced  (cytosol)
   Genes: WP_057180256.1

Genes: WP_057179842.1, WP_057180256.1